Organism: Thecamonas trahens ATCC 50062. Proteins placed by automatic annotation (unreviewed entries).

Other members. Genes: AMSG_05983 (A0A0L0DCA4), AMSG_01869 (A0A0L0DTN1)

Pathway: protein sumoylation (protein modification) in Thecamonas trahens ATCC 50062.
